MapMan bin: Chromatin organisation > post-translational histone modification > histone phosphorylation > protein kinase (MLK)
Species: Oryza sativa ssp. indica
Database: MapMan bin assignment (PLAZA 5.0)
Identifier: 12.3.5.2
Parent bin: Chromatin organisation > post-translational histone modification > histone phosphorylation

Genes assigned to this bin (6):
- OsR498G0100345600.01
- OsR498G0102073700.01
- OsR498G0101979400.01
- OsR498G0307192700.01
- OsR498G0509961600.01
- OsR498G0713600100.01
